Organism: Arachidicoccus soli KIS59-12, genome GCF_003600625.1 (Bacteroidota); 2 of 2 orthologous groups of one pathway present.

- AdhE, Succinate-semialdehyde dehydrogenase (COG1012; EC 1.2.1.16): D6B99_RS03830 (WP_119985271.1, 484 aa), D6B99_RS06140 (WP_119986113.1, 509 aa), D6B99_RS09145 (WP_119987278.1, 490 aa), D6B99_RS10090 (WP_119987763.1, 544 aa)
- PutA, Proline dehydrogenase (COG0506; EC 1.5.5.2): D6B99_RS08175 (WP_119986862.1, 400 aa)

Pathway or system: Proline degradation.
